Ubiquinone and other terpenoid-quinone biosynthesis in Brochothrix thermosphacta DSM 20171
Subsystem of AGORA2 Brochothrix thermosphacta DSM 20171, a genome-scale metabolic model of Brochothrix thermosphacta DSM 20171, version 2.01. It holds 16 reactions and 7 genes.

1. S-adenosylmethione:2-demthylmenaquinone methyltransferase (menaquinone 8) (AMMQT8r)
   2-Demethylmenaquinone 8 + S-Adenosyl-L-methionine <-> S-Adenosyl-L-homocysteine + H+ + Menaquinone 8  (cytosol)
   Genes: g.240107.CDS.1647

2. 2-heptaprenyl-1,4-naphthoquinone methyltransferase (EC 2.1.1.163) (PHYQS), EC 2.1.1.-
   S-Adenosyl-L-methionine + Demethylphylloquinone <-> S-Adenosyl-L-homocysteine + H+ + phylloquinone  (cytosol)
   Genes: g.240107.CDS.1647

3. Hydroxybenzoate octaprenyltransferase (HBZOPT), EC 2.5.1.39
   4-hydroxybenzoate + all-trans-Octaprenyl diphosphate -> 3-Octaprenyl-4-hydroxybenzoate + Diphosphate  (cytosol)

4. Octaprenyl-hydroxybenzoate decarboxylase (OPHBDC), EC 4.1.1.-
   3-Octaprenyl-4-hydroxybenzoate + H+ -> 2-Octaprenylphenol + CO2  (cytosol)

5. 2-Octaprenylphenol hydroxylase (anaerobic) (OPHHX3)
   2-Octaprenylphenol + 2 ATP + 3 H2O + NAD+ -> 2-Octaprenyl-6-hydroxyphenol + 2 ADP + 3 H+ + NADH + 2 phosphate  (cytosol)

6. 2-octaprenyl-6-hydroxyphenol methylase (OHPHM), EC 2.1.1.222, 2.1.1.64
   2-Octaprenyl-6-hydroxyphenol + S-Adenosyl-L-methionine -> 2-Octaprenyl-6-methoxyphenol + S-Adenosyl-L-homocysteine + H+  (cytosol)

7. 2-octaprenyl-6-methoxyphenol hydroxylase (anaerobic) (OMPHHX3), EC 1.14.13.-
   2-Octaprenyl-6-methoxyphenol + 2 ATP + 3 H2O + NAD+ -> 2-Octaprenyl-6-methoxy-1,4-benzoquinol + 2 ADP + 3 H+ + NADH + 2 phosphate  (cytosol)

8. 2-Octaprenyl-6-methoxy-benzoquinol methylase (OMBZLM), EC 2.1.1.201
   2-Octaprenyl-6-methoxy-1,4-benzoquinol + S-Adenosyl-L-methionine -> 2-Octaprenyl-3-methyl-6-methoxy- 1,4-benzoquinol + S-Adenosyl-L-homocysteine + H+  (cytosol)

9. 2-Octaprenyl-3-methyl-6-methoxy-1,4-benzoquinol hydroxylase (anaerobic) (OMMBLHX3), EC 1.14.13.-
   2-Octaprenyl-3-methyl-6-methoxy- 1,4-benzoquinol + 2 ATP + 3 H2O + NAD+ -> 2-Octaprenyl-3-methyl-5-hydroxy-6-methoxy-1,4-benzoquinol + 2 ADP + 3 H+ + NADH + 2 phosphate  (cytosol)

10. 3-Dimethylubiquinonol 3-methyltransferase (DMQMT), EC 2.1.1.64
   2-Octaprenyl-3-methyl-5-hydroxy-6-methoxy-1,4-benzoquinol + S-Adenosyl-L-methionine -> S-Adenosyl-L-homocysteine + H+ + Ubiquinol-8  (cytosol)

11. isochorismate synthase (ICHORS), EC 5.4.99.6
   chorismate <-> Isochorismate  (cytosol)
   Genes: g.240107.CDS.122 or g.240107.CDS.122 or g.240107.CDS.122

12. 2-succinyl-5-enolpyruvyl-6-hydroxy-3-cyclohexene-1-carboxylic-acid synthase (SEPHCHS), EC 2.2.1.9
   2-Oxoglutarate + H+ + Isochorismate -> 2-Succinyl-5-enolpyruvyl-6-hydroxy-3-cyclohexene-1-carboxylate + CO2  (cytosol)
   Genes: g.240107.CDS.115

13. 2-succinyl-6-hydroxy-2,4-cyclohexadiene-1-carboxylate synthase (SHCHCS3), EC 4.2.99.20
   2-Succinyl-5-enolpyruvyl-6-hydroxy-3-cyclohexene-1-carboxylate -> 2-Succinyl-6-hydroxy-2,4-cyclohexadiene-1-carboxylate + Pyruvate  (cytosol)
   Genes: g.240107.CDS.281

14. O-succinylbenzoate-CoA synthase (SUCBZS), EC 4.2.1.-
   2-Succinyl-6-hydroxy-2,4-cyclohexadiene-1-carboxylate -> H2O + o-Succinylbenzoate  (cytosol)
   Genes: g.240107.CDS.1962

15. o-succinylbenzoate-CoA ligase (SUCBZL), EC 6.2.1.26
   ATP + CoA + o-Succinylbenzoate -> AMP + Diphosphate + O-Succinylbenzoyl-CoA  (cytosol)
   Genes: g.240107.CDS.234

16. naphthoate synthase (NPHS), EC 4.1.3.36
   O-Succinylbenzoyl-CoA -> CoA + 1,4-Dihydroxy-2-naphthoate  (cytosol)
   Genes: g.240107.CDS.448